alpha-Linolenic acid metabolism - Vibrio paracholerae
KEGG pathway vpl00592
Organism: Vibrio paracholerae (Prokaryotes > Bacteria > other Gammaproteobacteria > Vibrio)
Genes are placed on KEGG's reference pathway by orthology. The organism may not use every step.
Class: Metabolism > Lipid metabolism

Reactions:
  3-Oxo-OPC8-CoA => OPC6-CoA. OPC6-CoA + Acetyl-CoA <=> CoA + 3-Oxo-OPC8-CoA (R07891, EC 2.3.1.16). Catalysed by acetyl-CoA acyltransferase: fadI (SA104470976_01725), fadA (SA104470976_02693).
  3-Oxo-OPC6-CoA => OPC4-CoA. OPC4-CoA + Acetyl-CoA <=> CoA + 3-Oxo-OPC6-CoA (R07895, EC 2.3.1.16). Catalysed by acetyl-CoA acyltransferase: fadI, fadA.
  3-Oxo-OPC4-CoA => (+)-7-Isojasmonic acid CoA. (+)-7-Isojasmonic acid CoA + Acetyl-CoA <=> CoA + 3-Oxo-OPC4-CoA (R07899, EC 2.3.1.16). Catalysed by acetyl-CoA acyltransferase: fadI, fadA.
